Sulfur metabolism in Pseudoduganella violaceinigra DSM 15887
Subsystem of EMBL GEMs Pseudoduganella violaceinigra DSM 15887, a genome-scale metabolic model of Pseudoduganella violaceinigra DSM 15887. It holds 3 reactions and 4 genes.
The model file names no subsystems; reactions are grouped by the subsystem or pathway that their identifiers have in BiGG, VMH, KEGG or MetaCyc, so a group may be only a fragment of its pathway.

1. Aminoacetaldehyde oxidation
   Aminoacetaldehyde + H2O + NAD+ → Glycine + 2 H+ + NADH  (cytosol)
   Genes: WP_028104382.1

2. Adenosine 5'-phosphosulfate reductase;, EC 1.8.4.10
   Adenosine 5'-phosphosulfate + Reduced thioredoxin → AMP + 2 H+ + Sulfite + Oxidized thioredoxin  (cytosol)
   Genes: WP_028100315.1

3. Sulfite reductase (NADPH2), EC 1.8.1.2
   5 H+ + 3 NADPH + Sulfite → 3 H2O + Hydrogen sulfide + 3 NADP+  (cytosol)
   Genes: WP_028100313.1 and WP_028104902.1

Genes: WP_028104382.1, WP_028100315.1, WP_028100313.1, WP_028104902.1